A KEGG organism pathway
Organism: Marinobacter shengliensis (Prokaryotes > Bacteria > other Gammaproteobacteria > Marinobacter)
Projected from a reference pathway through KEGG orthologs, so not all of it need apply to this organism.

## Genes
ppiA (MAALD49_21660): peptidyl-prolyl cis-trans isomerase A [K03767; EC 5.2.1.8]

Name of this pathway: Viral life cycle - HIV-1 - Marinobacter shengliensis
KEGG pathway mshe03250
Class: Genetic Information Processing > Information processing in viruses
